Cationic antimicrobial peptide (CAMP) resistance - Streptomyces tubbatahanensis
KEGG pathway stub01503
Organism: Streptomyces tubbatahanensis (Prokaryotes > Bacteria > Actinomycetota > Streptomyces)
Genes are placed on KEGG's reference pathway by orthology. The organism may not use every step.
Class: Human Diseases > Drug resistance: antimicrobial

## Genes
  MMF93_10015: N-acetylmuramoyl-L-alanine amidase [K01448; EC 3.5.1.28]
  MMF93_16790: peptidylprolyl isomerase [K03767; EC 5.2.1.8]
